Organism: Eucalyptus grandis
Source: MapMan bin assignment (PLAZA 5.0)

Genes assigned to this bin (1):
- LOC104441965 ((S)-ureidoglycine aminohydrolase)

MapMan bin: Nucleotide metabolism > purines > catabolism > ureidoglycine aminohydrolase
Identifier: 6.1.5.9
Parent bin: Nucleotide metabolism > purines > catabolism
